# Sporobolomyces linderae CBS 7893 v1 (Spoli1)

Carbohydrate-active enzymes of this genome, by CAZy family (JGI protein ids).
Taxonomy ID: 1397324
Lineage: cellular organisms; Eukaryota; Opisthokonta; Fungi; Dikarya; Basidiomycota; Pucciniomycotina; Spiculogloeomycetes; Spiculogloeales; Spiculogloeaceae; Phyllozyma; Phyllozyma linderae
PMID: 10
Glycoside Hydrolases (GH) in 115 proteins; GlycosylTransferases (GT) in 145 proteins; Polysaccharide Lyases (PL) in 5 proteins; Carbohydrate Esterases (CE) in 20 proteins; Auxiliary Activitys (AA) in 28 proteins; Carbohydrate-Binding Modules (CBM) in 9 proteins

GH2
  205270
GH3
  179979
  195510
GH5
  197860
  199229
  187547
  199859
  119126
  174063
  186557
  111030
  17083
  58508
  190571
  134297
  195872
  137135
  169627
  50471
  72501
  49446
  28213
  34747
  201256
GH8
  205575
  189850
GH9
  186044
  208146
GH13
  224410
  215674
GH13+GH133
  174133
GH13+GT5
  203820
GH15
  192079
GH16
  184859
  211757
  139676
  201390
  133122
  167140
  191913
  185864
GH17
  192656
  47415
  199947
  188088
  208404
  192652
  76789
GH18
  202814
  189372
  201664
GH20
  25154
GH26
  210526
  200261
  211767
  186742
  192749
  201134
  196002
  210241
GH27
  196852
GH31
  195757
  196295
GH32
  199725
GH35
  197602
GH36
  197496
GH37
  192392
  169654
  183769
GH38
  43247
GH43
  211978
GH45
  4707
  139812
GH47
  195715
  162783
  20550
GH63
  12102
GH71
  182930
  36610
  190138
  192947
  36653
  36666
GH72+CBM43
  188549
GH75
  198922
  199908
  53126
  104455
  199641
  69350
  118476
  189734
  192917
GH76
  185661
  211381
  209803
GH79
  178767
GH85
  189379
GH114
  192670
GH128
  191634
  72762
  211798
  209335
  209334
GH152
  169587
  198932
GHnc
  34297
  108635
  199310
  199747
  199814
  175527
GT1
  210863
  137786
  164558
  164016
  190307
  199346
GT2
  125901
  186064
  36598
  122771
  203785
  176193
  202126
  8804
  170686
  170277
  179064
  166938
  203766
  178827
  168599
  193453
  172374
  204649
  174677
GT2+GT4
  36725
  211417
  203786
GT3
  182048
GT4
  205468
  170108
  36796
  36494
  195090
  204589
  127164
GT8
  199257
  202682
  205527
  187646
  210429
  206975
  197926
  208158
  165804
  137588
GT15
  203930
  196528
  203350
  210379
  162664
  210380
  24281
GT17
  196865
GT20
  196278
  203165
  162780
GT21
  59808
GT22
  199542
  186198
  195150
  9452
GT24
  201608
GT25
  82999
  192555
GT31
  78687
  202332
  197570
GT31+GT32
  63400
GT32
  203413
  190877
  198335
  191887
  191828
  132382
  188466
  212142
  108938
  58977
  37349
  84187
GT33
  207288
GT35
  186570
GT39
  202058
  196294
  200286
GT41
  10791
GT43
  201750
  191082
  165897
GT47
  29415
  51304
  190836
  191016
  208283
  211398
  184670
  191080
  201941
GT48
  196867
  172095
GT49
  164752
  199513
GT50
  131149
GT57
  167158
  195574
GT58
  141445
GT59
  94536
GT62
  180813
  164596
GT64
  190844
  201747
GT66
  114967
GT69
  103720
  211184
  167408
  113361
  210278
  209924
  30696
GT71
  208939
GT75
  211756
GT76
  18852
GT90
  203296
  212192
  184800
  195446
  201224
  7141
  182967
  177001
  210552
  110125
GT139
  16317
GTnc
  167902
  208208
  36879
  167763
  208164
  203783
PL35
  179393
  174394
  137312
  207772
PL38
  206355
CE4
  186058
  185280
  115816
  180604
  203331
  15847
  173635
  197128
  115833
  19773
  189961
  183481
  203065
CE5
  201762
  211228
CE16
  212893
  212890
CEnc
  189869
  197760
  200236
AA1
  187616
AA2
  174330
  190216
AA3
  178676
  205434
  181733
AA4
  184253
AA5
  184201
  162681
  80547
  48744
  199460
  207626
  71068
AA6
  188702
AA9
  197340
  181714
  201255
  211042
  50610
  190392
  50601
AA11
  206435
  220113
AA14
  184659
  200510
  190128
  195685
CBM13
  189447
CBM21
  27286
CBM48
  108862
  188221
CBM48+GH13
  207277
  108300
CBM50
  196353
  199192